A KEGG organism pathway
Organism: Methylobacterium nodulans (Prokaryotes > Bacteria > Alphaproteobacteria > Methylobacterium)
The steps and any description are KEGG's general ones. This genome's genes are matched to them by orthology.

[Reaction sequence 1 (genes listed for only part of it)]
(1) Pyruvate => (R)-2-Methylmalate. Reaction R07399. No gene is listed for this step.
(2) (R)-2-Methylmalate <=> 2-Methylmaleate. (R)-2-Methylmalate <=> 2-Methylmaleate + H2O (R03896, EC 4.2.1.35). Catalysed by 3-isopropylmalate/(R)-2-methylmalate dehydratase large subunit: Mnod_1416, Mnod_2261, Mnod_3061; 3-isopropylmalate/(R)-2-methylmalate dehydratase small subunit: Mnod_0041, Mnod_3062, Mnod_2260.
(3) 2-Methylmaleate <=> D-erythro-3-Methylmalate. 2-Methylmaleate + H2O <=> D-erythro-3-Methylmalate (R03898, EC 4.2.1.35). Catalysed by 3-isopropylmalate/(R)-2-methylmalate dehydratase large subunit: Mnod_1416, Mnod_2261, Mnod_3061; 3-isopropylmalate/(R)-2-methylmalate dehydratase small subunit: Mnod_0041, Mnod_3062, Mnod_2260.
(4) D-erythro-3-Methylmalate <=> 2-Oxobutanoate. 2-Oxobutanoate + CO2 + NADH + H+ <=> D-erythro-3-Methylmalate + NAD+ (R00994, EC 1.1.1.85). Catalysed by 3-isopropylmalate dehydrogenase: Mnod_2259, Mnod_7390.

[Further reactions]
Pyruvate => Parapyruvate. Parapyruvate <=> 2 Pyruvate (R00008, EC 4.1.3.17). Catalysed by 4-hydroxy-4-methyl-2-oxoglutarate aldolase: Mnod_1224, Mnod_7816.
Pyruvate => (S)-2-Acetolactate. (S)-2-Acetolactate + CO2 <=> 2 Pyruvate (R00226, EC 2.2.1.6). Catalysed by acetolactate synthase I/II/III large subunit: Mnod_6728, Mnod_5448, Mnod_8307, Mnod_2852, Mnod_1264, Mnod_8567, Mnod_3747; acetolactate synthase I/III small subunit: Mnod_5446.
Propanoyl-CoA + Glyoxylate <=> L-erythro-3-Methylmalyl-CoA (R00934, EC 4.1.3.24). Catalysed by malyl-CoA/(S)-citramalyl-CoA lyase: Mnod_7119, Mnod_7178.
L-erythro-3-Methylmalyl-CoA <=> 2-Methylfumaryl-CoA. L-erythro-3-Methylmalyl-CoA <=> 2-Methylfumaryl-CoA + H2O (R05076, EC 4.2.1.148). Catalysed by 2-methylfumaryl-CoA hydratase: Mnod_3627.
Itaconate <=> Itaconyl-CoA. ATP + Itaconate + CoA <=> ADP + Orthophosphate + Itaconyl-CoA (R02404, EC 6.2.1.5). Catalysed by succinyl-CoA synthetase alpha subunit: Mnod_1125; succinyl-CoA synthetase beta subunit: Mnod_1124.
Itaconyl-CoA <=> Itaconate. Succinyl-CoA + Itaconate <=> Succinate + Itaconyl-CoA (R02407, EC 2.8.3.-). Catalysed by itaconate CoA-transferase: Mnod_6787.
(3S)-Citramalyl-CoA <=> Pyruvate. (3S)-Citramalyl-CoA <=> Acetyl-CoA + Pyruvate (R00237, EC 4.1.3.25). Catalysed by malyl-CoA/(S)-citramalyl-CoA lyase: Mnod_7119, Mnod_7178.
(S)-2-Methylmalate <=> (3S)-Citramalyl-CoA. Succinyl-CoA + (S)-2-Methylmalate <=> Succinate + (3S)-Citramalyl-CoA (R03154, EC 2.8.3.22). Catalysed by itaconate CoA-transferase: Mnod_6787.

The pathway described above: C5-Branched dibasic acid metabolism - Methylobacterium nodulans
KEGG pathway mno00660
Class: Metabolism > Carbohydrate metabolism
